Peptidoglycan biosynthesis - Alysiella filiformis
KEGG pathway aff00550
Organism: Alysiella filiformis (Prokaryotes > Bacteria > Betaproteobacteria > Alysiella)
Genes are placed on KEGG's reference pathway by orthology. The organism may not use every step.
Class: Metabolism > Glycan biosynthesis and metabolism

Peptidoglycan is a macromolecule made of long aminosugar strands cross-linked by short peptides. It forms the cell wall in bacteria surrounding the cytoplasmic membrane. The glycan strands are typically comprised of repeating N-acetylglucosamine (GlcNAc) and N-acetylmuramic acid (MurNAc) disaccharides. Each MurNAc is linked to a peptide of three to five amino acid residues. Disaccharide subunits are first assembled on the cytoplasmic side of the bacterial membrane on a polyisoprenoid anchor (lipid I and II). Polymerization of disaccharide subunits by transglycosylases and cross-linking of glycan strands by transpeptidases occur on the other side of the membrane. Bacterial cell wall biosynthesis inhibitors form a major class of antibiotics.

## Reactions
- UDP-N-acetyl-alpha-D-glucosamine => UDP-N-acetyl-3-(1-carboxyvinyl)-D-glucosamine. Phosphoenolpyruvate + UDP-N-acetyl-alpha-D-glucosamine <=> UDP-N-acetyl-3-(1-carboxyvinyl)-D-glucosamine + Orthophosphate (R00660, EC 2.5.1.7). Catalysed by UDP-N-acetylglucosamine 1-carboxyvinyltransferase: murA (H3L97_05700).
- UDP-N-acetyl-3-(1-carboxyvinyl)-D-glucosamine => UDP-N-acetylmuramate. UDP-N-acetylmuramate + NAD+ <=> UDP-N-acetyl-3-(1-carboxyvinyl)-D-glucosamine + NADH + H+ (R03191, EC 1.3.1.98). Catalysed by UDP-N-acetylmuramate dehydrogenase: murB (H3L97_03310).
- UDP-N-acetylmuramate => UDP-N-acetylmuramoyl-L-alanine. ATP + UDP-N-acetylmuramate + L-Alanine <=> ADP + Orthophosphate + UDP-N-acetylmuramoyl-L-alanine (R03193, EC 6.3.2.8). Catalysed by UDP-N-acetylmuramate--alanine ligase: H3L97_07210.
- UDP-N-acetylmuramoyl-L-alanine => UDP-N-acetylmuramoyl-L-alanyl-D-glutamate. ATP + UDP-N-acetylmuramoyl-L-alanine + D-Glutamate <=> ADP + Orthophosphate + UDP-N-acetylmuramoyl-L-alanyl-D-glutamate (R02783, EC 6.3.2.9). Catalysed by UDP-N-acetylmuramoylalanine--D-glutamate ligase: H3L97_10240.
- UDP-N-acetylmuramoyl-L-alanyl-gamma-D-glutamyl-L-lysine + D-Alanyl-D-alanine => UDPMurNAc(oyl-L-Ala-D-gamma-Glu-L-Lys-D-Ala-D-Ala). ATP + UDP-N-acetylmuramoyl-L-alanyl-gamma-D-glutamyl-L-lysine + D-Alanyl-D-alanine <=> ADP + Orthophosphate + UDPMurNAc(oyl-L-Ala-D-gamma-Glu-L-Lys-D-Ala-D-Ala) (R04573, EC 6.3.2.10). Catalysed by UDP-N-acetylmuramoyl-tripeptide--D-alanyl-D-alanine ligase: H3L97_10550.
- UDPMurNAc(oyl-L-Ala-D-gamma-Glu-L-Lys-D-Ala-D-Ala) + di-trans,poly-cis-Undecaprenyl phosphate => MurAc(oyl-L-Ala-D-gamma-Glu-L-Lys-D-Ala-D-Ala)-diphospho-undecaprenol. UDPMurNAc(oyl-L-Ala-D-gamma-Glu-L-Lys-D-Ala-D-Ala) + di-trans,poly-cis-Undecaprenyl phosphate <=> UMP + MurAc(oyl-L-Ala-D-gamma-Glu-L-Lys-D-Ala-D-Ala)-diphospho-undecaprenol (R05629, EC 2.7.8.13). Catalysed by phospho-N-acetylmuramoyl-pentapeptide-transferase: H3L97_10525.
- MurAc(oyl-L-Ala-D-gamma-Glu-L-Lys-D-Ala-D-Ala)-diphospho-undecaprenol => Undecaprenyl-diphospho-N-acetylmuramoyl-(N-acetylglucosamine)-L-alanyl-gamma-D-glutamyl-L-lysyl-D-alanyl-D-alanine. MurAc(oyl-L-Ala-D-gamma-Glu-L-Lys-D-Ala-D-Ala)-diphospho-undecaprenol + UDP-N-acetyl-alpha-D-glucosamine <=> Undecaprenyl-diphospho-N-acetylmuramoyl-(N-acetylglucosamine)-L-alanyl-gamma-D-glutamyl-L-lysyl-D-alanyl-D-alanine + UDP (R05662, EC 2.4.1.227). Catalysed by UDP-N-acetylglucosamine--N-acetylmuramyl-(pentapeptide) pyrophosphoryl-undecaprenol N-acetylglucosamine transferase: murG (H3L97_10075).
- UDP-N-acetylmuramoyl-L-alanyl-D-glutamate => UDP-N-acetylmuramoyl-L-alanyl-gamma-D-glutamyl-meso-2,6-diaminopimelate. ATP + UDP-N-acetylmuramoyl-L-alanyl-D-glutamate + meso-2,6-Diaminoheptanedioate <=> ADP + Orthophosphate + UDP-N-acetylmuramoyl-L-alanyl-gamma-D-glutamyl-meso-2,6-diaminopimelate (R02788, EC 6.3.2.13). Catalysed by UDP-N-acetylmuramoyl-L-alanyl-D-glutamate--2,6-diaminopimelate ligase: H3L97_10585.
- UDP-N-acetylmuramoyl-L-alanyl-gamma-D-glutamyl-meso-2,6-diaminopimelate + D-Alanyl-D-alanine => UDP-N-acetylmuramoyl-L-alanyl-D-glutamyl-6-carboxy-L-lysyl-D-alanyl-D-alanine. ATP + UDP-N-acetylmuramoyl-L-alanyl-gamma-D-glutamyl-meso-2,6-diaminopimelate + D-Alanyl-D-alanine <=> ADP + Orthophosphate + UDP-N-acetylmuramoyl-L-alanyl-D-glutamyl-6-carboxy-L-lysyl-D-alanyl-D-alanine (R04617, EC 6.3.2.10). Catalysed by UDP-N-acetylmuramoyl-tripeptide--D-alanyl-D-alanine ligase: H3L97_10550.
- UDP-N-acetylmuramoyl-L-alanyl-D-glutamyl-6-carboxy-L-lysyl-D-alanyl-D-alanine + di-trans,poly-cis-Undecaprenyl phosphate => Undecaprenyl-diphospho-N-acetylmuramoyl-L-alanyl-D-glutamyl-meso-2,6-diaminopimeloyl-D-alanyl-D-alanine. UDP-N-acetylmuramoyl-L-alanyl-D-glutamyl-6-carboxy-L-lysyl-D-alanyl-D-alanine + di-trans,poly-cis-Undecaprenyl phosphate <=> UMP + Undecaprenyl-diphospho-N-acetylmuramoyl-L-alanyl-D-glutamyl-meso-2,6-diaminopimeloyl-D-alanyl-D-alanine (R05630, EC 2.7.8.13). Catalysed by phospho-N-acetylmuramoyl-pentapeptide-transferase: H3L97_10525.
- Undecaprenyl-diphospho-N-acetylmuramoyl-L-alanyl-D-glutamyl-meso-2,6-diaminopimeloyl-D-alanyl-D-alanine => Undecaprenyl-diphospho-N-acetylmuramoyl-(N-acetylglucosamine)-L-alanyl-D-glutamyl-meso-2,6-diaminopimeloyl-D-alanyl-D-alanine. Undecaprenyl-diphospho-N-acetylmuramoyl-L-alanyl-D-glutamyl-meso-2,6-diaminopimeloyl-D-alanyl-D-alanine + UDP-N-acetyl-alpha-D-glucosamine <=> Undecaprenyl-diphospho-N-acetylmuramoyl-(N-acetylglucosamine)-L-alanyl-D-glutamyl-meso-2,6-diaminopimeloyl-D-alanyl-D-alanine + UDP (R05032, EC 2.4.1.227). Catalysed by UDP-N-acetylglucosamine--N-acetylmuramyl-(pentapeptide) pyrophosphoryl-undecaprenol N-acetylglucosamine transferase: murG.
- UDP-N-acetyl-3-(1-carboxyvinyl)-D-glucosamine => UDP-N-acetylmuramate. UDP-N-acetylmuramate + NADP+ <=> UDP-N-acetyl-3-(1-carboxyvinyl)-D-glucosamine + NADPH + H+ (R03192, EC 1.3.1.98). Catalysed by UDP-N-acetylmuramate dehydrogenase: murB.
- D-Alanine <=> D-Alanyl-D-alanine. ATP + 2 D-Alanine <=> ADP + Orthophosphate + D-Alanyl-D-alanine (R01150, EC 6.3.2.4). Catalysed by D-alanine-D-alanine ligase: H3L97_07215.
- trans,trans-Farnesyl diphosphate => di-trans,poly-cis-Undecaprenyl diphosphate. trans,trans-Farnesyl diphosphate + 8 Isopentenyl diphosphate <=> di-trans,poly-cis-Undecaprenyl diphosphate + 8 Diphosphate (R06447, EC 2.5.1.31). Catalysed by undecaprenyl diphosphate synthase: uppS (H3L97_03540).
- di-trans,poly-cis-Undecaprenyl diphosphate => di-trans,poly-cis-Undecaprenyl phosphate. di-trans,poly-cis-Undecaprenyl diphosphate + H2O <=> di-trans,poly-cis-Undecaprenyl phosphate + Orthophosphate (R05627, EC 3.6.1.27). Catalysed by undecaprenyl-diphosphatase: H3L97_05885.

## Other genes on the map
- H3L97_05735: penicillin-binding protein 1A [K05366; EC 2.4.99.28, 3.4.16.4]
- ftsW (H3L97_10070): putative lipid II flippase FtsW [K03588; EC 2.4.99.28]
- rodA (H3L97_07485): rod shape-determining protein RodA [K05837; EC 2.4.99.28]
- mrdA (H3L97_07480): penicillin-binding protein 2 [K05515; EC 3.4.16.4]
- H3L97_10605: penicillin-binding protein 2 [K03587; EC 3.4.16.4]
- H3L97_07290: D-alanyl-D-alanine carboxypeptidase [K07258; EC 3.4.16.4]
- H3L97_11515: M15 family metallopeptidase [K07260; EC 3.4.17.14]
